Redox homeostasis > enzymatic reactive oxygen scavenging > glutathione peroxidase
Lonicera japonica, MapMan bin assignment (PLAZA 5.0)

Identifier: 10.2.3
Parent bin: Redox homeostasis > enzymatic reactive oxygen scavenging

Genes assigned to this bin (8):
- Lj2A190G47
- Lj1A45T36
- Lj2A1177G38
- Lj8A229G67
- Lj7C736T6
- Lj8A232T67
- Lju41A26T45
- Lj3A230G7
